Fructoselysine and Psicoselysine Degradation (SMP0645715)

Organism: Escherichia coli (strain MS 21-1)
Category: Metabolite Pathway / Metabolic
Propagated by homology from SMP0002063

Description:
Fructosamines are compounds that result from glycation reactions between a sugar and a primary amine, followed by isomerization via the Amadori rearrangement. In fructoselysine degradation, fructoselysine firstly converts to 1-[(5-Amino-5-carboxypentyl)amino]-1-deoxyfructose by protein frlC, and then 1-[(5-Amino-5-carboxypentyl)amino]-1-deoxyfructose is transformed to fructoselysine-6-phosphate by fructoselysine kinase which is powered by ATP. Fructoselysine-6-phosphate finally degrades to β-D-Glucose 6-phosphate and L-lysine by fructoselysine 6-phosphate deglycase.

Proteins:
D-galactonate dehydratase

Genes in the diagram:
rspA

Compounds and other labels in the diagram:
1-[(5-Amino-5-carboxypentyl)amino]-1-deoxyfructose; Adenosine diphosphate; Adenosine triphosphate; Fructoselysine; Fructoselysine-6-phosphate; Hydrogen Ion; L-Lysine; Water; β-D-Glucose 6-phosphate